One subsystem of EMBL GEMs Sphingobacterium wenxiniae DSM 22789, a genome-scale metabolic model of Sphingobacterium wenxiniae DSM 22789: 3 reactions and 3 genes.
The model file names no subsystems; reactions are grouped by the subsystem or pathway that their identifiers have in BiGG, VMH, KEGG or MetaCyc, so a group may be only a fragment of its pathway.

reaction | equation | compartment | EC | gene rule | PMID
Adenylate kinase (Inorganic triphosphate) | AMP + Inorganic triphosphate <=> ADP + Diphosphate | cytosol | 2.7.4.3 | WP_093363610.1 | -
CTP synthase  NH3 | ATP + Ammonium + UTP => ADP + CTP + 2 H+ + Phosphate | cytosol | 6.3.4.2 | WP_093367439.1 | -
5-Methylcytosine aminohydrolase | H+ + H2O + 5-Methylcytosine <=> Ammonium + Thymine | cytosol | 3.5.4.1 | WP_093364103.1 | -

Genes: WP_093363610.1, WP_093367439.1, WP_093364103.1

Subsystem: Nucleotide Metabolism